Protein sumoylation in Penicillium coprophilum

Class: Protein modification. Proteins placed by automatic annotation (unreviewed entries).

Other members. Genes: PENCOP_c003G03507 (A0A1V6UYA0), PENCOP_c002G02760 (A0A1V6V0A1), PENCOP_c001G01487 (A0A1V6VA08)
